D-ribose degradation in Burkholderia diffusa

Class: Carbohydrate metabolism. Proteins placed by automatic annotation (unreviewed entries).

Sub-pathway: D-ribose 5-phosphate from beta-D-ribopyranose
Step 2 of 2: ribokinase (EC 2.7.1.15). Genes: rbsK (BDI24065_00973, A0A6P2I037), rbsK (BDI24065_01548, A0A6P2IW37)
  D-ribose + ATP = D-ribose 5-phosphate + ADP + H(+) [RHEA:13697]

Not placed at a step:
Member: deoxyribokinase (EC 2.7.1.229). Genes: deoK (BDI24065_05158, A0A6P2PFM8)
  2-deoxy-D-ribose + ATP = 2-deoxy-D-ribose 5-phosphate + ADP + H(+) [RHEA:30871]
